Organism: Solanum lycopersicum
Source: MapMan bin assignment (PLAZA 5.0)

Genes assigned to this bin (1):
- LOC101244477 (uncharacterized LOC101244477)

MapMan bin: Cell cycle organisation > mitosis and meiosis > meiotic recombination > meiotic crossover > class II interference-insensitive crossover pathway > MUS81-independent pathway > crosslink repair helicase (HRQ1)
Identifier: 13.3.5.5.2.2.3
Parent bin: Cell cycle organisation > mitosis and meiosis > meiotic recombination > meiotic crossover > class II interference-insensitive crossover pathway > MUS81-independent pathway
